23S rRNA modification in Paracholeplasma brassicae O502

Genome GCF_000967915.1 (Mycoplasmota); 7 of 12 orthologous groups present.

- RlmH, 23S rRNA pseudoU1915 N3-methylase RlmH (COG1576; EC 2.1.1.177): BN853_RS01760 (WP_030004224.1, 148 aa)
  pseudouridine(1915) in 23S rRNA + S-adenosyl-L-methionine = N(3)-methylpseudouridine(1915) in 23S rRNA + S-adenosyl-L-homocysteine + H(+)
- RlmK, 23S rRNA G2069 N7-methylase RlmK or C1962 C5-methylase RlmI (COG1092; EC 2.1.1.264): BN853_RS02225 (WP_030004315.1, 394 aa)
  guanosine(2069) in 23S rRNA + S-adenosyl-L-methionine = N(2)-methylguanosine(2069) in 23S rRNA + S-adenosyl-L-homocysteine + H(+)
- RlmN, 23S rRNA A2503 and tRNA A37 adenine C2-methylase RlmN (COG0820; EC 2.1.1.192): BN853_RS02620 (WP_030004393.1, 339 aa)
  (1) adenosine(2503) in 23S rRNA + 2 reduced [2Fe-2S]-[ferredoxin] + 2 S-adenosyl-L-methionine = 2-methyladenosine(2503) in 23S rRNA + 5'-deoxyadenosine + L-methionine + 2 oxidized [2Fe-2S]-[ferredoxin] + S-adenosyl-L-homocysteine. (2) adenosine(37) in tRNA + 2 reduced [2Fe-2S]-[ferredoxin] + 2 S-adenosyl-L-methionine = 2-methyladenosine(37) in tRNA + 5'-deoxyadenosine + L-methionine + 2 oxidized [2Fe-2S]-[ferredoxin] + S-adenosyl-L-homocysteine
- RlhA, 23S rRNA C2501 and tRNA U34 5'-hydroxylation protein RlhA/YrrN/YrrO (COG0826): BN853_RS02235 (WP_030004317.1, 777 aa), BN853_RS05225 (WP_030004912.1, 397 aa), BN853_RS05230 (WP_030004913.1, 296 aa)
- RluA, 23S rRNA- or tRNA-specific pseudouridine synthase RluA (COG0564; EC 5.4.99.28;EC 5.4.99.29): BN853_RS04180 (WP_052591229.1, 304 aa), BN853_RS05860 (WP_030005035.1, 280 aa)
  uridine(32) in tRNA = pseudouridine(32) in tRNA; uridine(746) in 23S rRNA = pseudouridine(746) in 23S rRNA
- MrnC, 23S rRNA maturation mini-RNase III (COG1939; EC 3.1.26.-): BN853_RS01515 (WP_030004176.1, 132 aa)
- YhaM, 23S rRNA maturation 3'-5' exoribonuclease YhaM (COG3481): BN853_RS01745 (WP_030004221.1, 299 aa)
Not found in this genome: RlmE (COG0293), RlmF (COG3129), RlmJ (COG2961), RlmL (COG0116), RlmM (COG2933)
